Organism: Setaria italica
Source: MapMan bin assignment (PLAZA 5.0)

Genes assigned to this bin (1):
- Seita.7G125300

MapMan bin: Protein biosynthesis > organelle machinery > plastidial ribosome > small ribosomal subunit proteome > component psPSRP3
Identifier: 17.7.2.2.23
Parent bin: Protein biosynthesis > organelle machinery > plastidial ribosome > small ribosomal subunit proteome
